# MZF1
Organism: Homo sapiens
Evidence: text mining, prediction, high-throughput screens or automatic expansion of pathway diagrams; not curated as such by hand
Identifier: P28698
Protein name: Myeloid zinc finger 1

Text-mined or predicted regulation:
1. Transcription factors without a cited paper, each regulates transcription of MZF1: ATF3 [ENCODE-proximal]; CTCF, E2F1, E2F4, EGR1, ESR1, FOS, FOXP1, HNF4A, MITF, STAT1, TFAP2C, TP53 [PAZAR, DoRothEA confidence D]; ETS1 [JASPAR, PAZAR, DoRothEA confidence C]; ETV1 [HOCOMOCO, ReMap, DoRothEA confidence C]; FOXJ2, SIX5, SP2, SREBF1, ZNF639 [ReMap, DoRothEA confidence D]; RFX1 [ARACNe-GTEx, JASPAR, ReMap, DoRothEA confidence B]